Sulfolobus sp. S-194
====================

Carbohydrate-active enzymes of this genome, by CAZy family (locus or protein name [GenBank protein]).
Taxonomy ID: 2512240
Lineage: cellular organisms; Archaea; Thermoproteati; Thermoproteota; Thermoprotei; Sulfolobales; Sulfolobaceae; Sulfolobus; unclassified Sulfolobus
Glycoside Hydrolases (GH) in 18 proteins; GlycosylTransferases (GT) in 24 proteins; Carbohydrate Esterases (CE) in 1 proteins; Carbohydrate-Binding Modules (CBM) in 1 proteins

GH1 (1): EWF20_05350 [QIW23639.1]
GH13 (2): EWF20_07910 [QIW25344.1]; EWF20_07920 (TreZ) [QIW24076.1]
GH15 (4): EWF20_05540 [QIW23674.1]; EWF20_07560 [QIW25337.1]; EWF20_12245 [QIW24818.1]; EWF20_06185 [QIW23784.1]
GH31 (1): EWF20_00045 [QIW22715.1]
GH36 (1): EWF20_00170 [QIW22739.1]
GH38 (1): EWF20_07340 [QIW23981.1]
GH57 (1): EWF20_05550 [QIW23676.1]
GH88 (1): EWF20_01185 [QIW22907.1]
GH116 (3): EWF20_00050 [QIW22716.1]; EWF20_00060 [QIW22718.1]; EWF20_00470 [QIW22785.1]
GH133 (1): EWF20_05535 [QIW23673.1]
GH170 (1): EWF20_00100 [QIW22725.1]
GT2 (9): EWF20_09075 [QIW24283.1]; EWF20_05910 [QIW23737.1]; EWF20_10425 [QIW24512.1]; EWF20_10465 [QIW24519.1]; EWF20_03975 [QIW23386.1]; EWF20_13880 [QIW25118.1]; EWF20_13860 [QIW25114.1]; EWF20_12265 [QIW24821.1]; EWF20_10470 (fragment) [QIW24520.1]
GT4 (7): EWF20_05895 [QIW23735.1]; EWF20_14115 [QIW25164.1]; EWF20_07555 [QIW24019.1]; EWF20_09185 [QIW24304.1]; EWF20_01825 [QIW23017.1]; EWF20_03220 [QIW23250.1]; EWF20_10600 [QIW24539.1]
GT5 (1): EWF20_05555 [QIW23677.1]
GT21 (1): EWF20_13660 [QIW25077.1]
GT35 (1): EWF20_05940 [QIW23742.1]
GT66 (1): EWF20_07855 [QIW24066.1]
GT115 (1): EWF20_07620 [QIW24028.1]
GTnc (3): EWF20_01820 [QIW23016.1]; EWF20_13945 [QIW25131.1]; EWF20_14080 [QIW25157.1]
CE9 (1): EWF20_00140 (NagA) [QIW22733.1]
CBM48+GH13 (1): EWF20_07915 (GlgX) [QIW24075.1]